Organism: Marchantia polymorpha
Source: MapMan bin assignment (PLAZA 5.0)

Genes assigned to this bin (2):
- Mapoly0100s0049
- Mapoly0140s0039

MapMan bin: Protein modification > phosphorylation > TKL protein kinase superfamily > RLCK-VII receptor-like protein kinase families > receptor-like protein kinase (RLCK-VIIa)
Identifier: 18.4.1.37.1
Parent bin: Protein modification > phosphorylation > TKL protein kinase superfamily > RLCK-VII receptor-like protein kinase families
